# Fatty acid biosynthesis - Baekduia alba
KEGG pathway bala00061
Organism: Baekduia alba (Prokaryotes > Bacteria > Actinomycetota > Baekduia)
The steps and any description are KEGG's general ones. This genome's genes are matched to them by orthology.
Class: Metabolism > Lipid metabolism

## Fatty acid biosynthesis, initiation (module M00082, partly present)
1) Acetyl-CoA <=> Malonyl-CoA. ATP + Acetyl-CoA + HCO3- <=> ADP + Orthophosphate + Malonyl-CoA (R00742, EC 6.4.1.2). Catalysed by acetyl-CoA carboxylase biotin carboxyl carrier protein: yngHB (DSM104299_04776); acetyl-CoA/propionyl-CoA/long-chain acyl-CoA carboxylase, biotin carboxylase, biotin carboxyl carrier protein: carB_2 (DSM104299_04123), carB_3 (DSM104299_05407).
2) Malonyl-CoA => Malonyl-[acyl-carrier protein]. Malonyl-CoA + Acyl-carrier protein <=> CoA + Malonyl-[acyl-carrier protein] (R01626, EC 2.3.1.39). Catalysed by [acyl-carrier-protein] S-malonyltransferase: fabD (DSM104299_00738), baeC (DSM104299_05065).
3) From the substrate of step 1: Acetyl-CoA => Acetyl-[acyl-carrier protein]. Reaction R01624. No gene is listed for this step.
4) Acetyl-[acyl-carrier protein] + Malonyl-[acyl-carrier protein] => Acetoacetyl-[acp]. Acetyl-[acyl-carrier protein] + Malonyl-[acyl-carrier protein] <=> Acetoacetyl-[acp] + CO2 + Acyl-carrier protein (R04355, EC 2.3.1.179). Catalysed by 3-oxoacyl-[acyl-carrier-protein] synthase II: fabF_1 (DSM104299_00734), fabF_2 (DSM104299_05062).
- Alternative to steps 3-4: Acetyl-CoA + Malonyl-[acyl-carrier protein] => Acetoacetyl-[acp]. Acetyl-CoA + Malonyl-[acyl-carrier protein] <=> Acetoacetyl-[acp] + CoA + CO2 (R10707, EC 2.3.1.180). Catalysed by 3-oxoacyl-[acyl-carrier-protein] synthase III: fabH_1 (DSM104299_00737), fabH_2 (DSM104299_05063).

## Further reactions
- Acetoacetyl-[acp] <=> (3R)-3-Hydroxybutanoyl-[acyl-carrier protein]. (3R)-3-Hydroxybutanoyl-[acyl-carrier protein] + NADP+ <=> Acetoacetyl-[acp] + NADPH + H+ (R04533, EC 1.1.1.100). Catalysed by 3-oxoacyl-[acyl-carrier protein] reductase: fabG_3 (DSM104299_00736), ped_1 (DSM104299_00966), DSM104299_01623, fabG_6 (DSM104299_03325), ped_2 (DSM104299_04043), fabG2 (DSM104299_04764), fabG_11 (DSM104299_04937).
- Butyryl-[acp] + Malonyl-[acyl-carrier protein] => 3-Oxohexanoyl-[acp]. Butyryl-[acp] + Malonyl-[acyl-carrier protein] <=> 3-Oxohexanoyl-[acp] + CO2 + Acyl-carrier protein (R04952, EC 2.3.1.179). Catalysed by 3-oxoacyl-[acyl-carrier-protein] synthase II: fabF_1, fabF_2.
- 3-Oxohexanoyl-[acp] <=> (3R)-3-Hydroxyhexanoyl-[acyl-carrier protein]. (3R)-3-Hydroxyhexanoyl-[acyl-carrier protein] + NADP+ <=> 3-Oxohexanoyl-[acp] + NADPH + H+ (R04953, EC 1.1.1.100). Catalysed by 3-oxoacyl-[acyl-carrier protein] reductase: fabG_3, ped_1, DSM104299_01623, fabG_6, ped_2, fabG2, fabG_11.
- Hexanoyl-[acp] + Malonyl-[acyl-carrier protein] => 3-Oxooctanoyl-[acp]. Hexanoyl-[acp] + Malonyl-[acyl-carrier protein] <=> 3-Oxooctanoyl-[acp] + CO2 + Acyl-carrier protein (R04957, EC 2.3.1.179). Catalysed by 3-oxoacyl-[acyl-carrier-protein] synthase II: fabF_1, fabF_2.
- 3-Oxooctanoyl-[acp] <=> (3R)-3-Hydroxyoctanoyl-[acyl-carrier protein]. (3R)-3-Hydroxyoctanoyl-[acyl-carrier protein] + NADP+ <=> 3-Oxooctanoyl-[acp] + NADPH + H+ (R04536, EC 1.1.1.100). Catalysed by 3-oxoacyl-[acyl-carrier protein] reductase: fabG_3, ped_1, DSM104299_01623, fabG_6, ped_2, fabG2, fabG_11.
- Octanoyl-[acp] + Malonyl-[acyl-carrier protein] => 3-Oxodecanoyl-[acp]. Octanoyl-[acp] + Malonyl-[acyl-carrier protein] <=> 3-Oxodecanoyl-[acp] + CO2 + Acyl-carrier protein (R04960, EC 2.3.1.179). Catalysed by 3-oxoacyl-[acyl-carrier-protein] synthase II: fabF_1, fabF_2.
- 3-Oxodecanoyl-[acp] <=> (3R)-3-Hydroxydecanoyl-[acyl-carrier protein]. (3R)-3-Hydroxydecanoyl-[acyl-carrier protein] + NADP+ <=> 3-Oxodecanoyl-[acp] + NADPH (R04534, EC 1.1.1.100). Catalysed by 3-oxoacyl-[acyl-carrier protein] reductase: fabG_3, ped_1, DSM104299_01623, fabG_6, ped_2, fabG2, fabG_11.
- Decanoyl-[acp] + Malonyl-[acyl-carrier protein] => 3-Oxododecanoyl-[acp]. Decanoyl-[acp] + Malonyl-[acyl-carrier protein] <=> 3-Oxododecanoyl-[acp] + CO2 + Acyl-carrier protein (R04963, EC 2.3.1.179). Catalysed by 3-oxoacyl-[acyl-carrier-protein] synthase II: fabF_1, fabF_2.
- 3-Oxododecanoyl-[acp] <=> (3R)-3-Hydroxydodecanoyl-[acyl-carrier protein]. (3R)-3-Hydroxydodecanoyl-[acyl-carrier protein] + NADP+ <=> 3-Oxododecanoyl-[acp] + NADPH + H+ (R04964, EC 1.1.1.100). Catalysed by 3-oxoacyl-[acyl-carrier protein] reductase: fabG_3, ped_1, DSM104299_01623, fabG_6, ped_2, fabG2, fabG_11.
- Dodecanoyl-[acyl-carrier protein] + Malonyl-[acyl-carrier protein] => 3-Oxotetradecanoyl-[acp]. Dodecanoyl-[acyl-carrier protein] + Malonyl-[acyl-carrier protein] <=> 3-Oxotetradecanoyl-[acp] + CO2 + Acyl-carrier protein (R04726, EC 2.3.1.179). Catalysed by 3-oxoacyl-[acyl-carrier-protein] synthase II: fabF_1, fabF_2.
- 3-Oxotetradecanoyl-[acp] <=> (3R)-3-Hydroxytetradecanoyl-[acyl-carrier protein]. (3R)-3-Hydroxytetradecanoyl-[acyl-carrier protein] + NADP+ <=> 3-Oxotetradecanoyl-[acp] + NADPH + H+ (R04566, EC 1.1.1.100). Catalysed by 3-oxoacyl-[acyl-carrier protein] reductase: fabG_3, ped_1, DSM104299_01623, fabG_6, ped_2, fabG2, fabG_11.
- Tetradecanoyl-[acp] + Malonyl-[acyl-carrier protein] => 3-Oxohexadecanoyl-[acp]. Tetradecanoyl-[acp] + Malonyl-[acyl-carrier protein] <=> 3-Oxohexadecanoyl-[acp] + CO2 + Acyl-carrier protein (R04968, EC 2.3.1.179). Catalysed by 3-oxoacyl-[acyl-carrier-protein] synthase II: fabF_1, fabF_2.
- 3-Oxohexadecanoyl-[acp] <=> (3R)-3-Hydroxypalmitoyl-[acyl-carrier protein]. (3R)-3-Hydroxypalmitoyl-[acyl-carrier protein] + NADP+ <=> 3-Oxohexadecanoyl-[acp] + NADPH + H+ (R04543, EC 1.1.1.100). Catalysed by 3-oxoacyl-[acyl-carrier protein] reductase: fabG_3, ped_1, DSM104299_01623, fabG_6, ped_2, fabG2, fabG_11.
- Hexadecanoic acid => Palmitoyl-CoA. ATP + Hexadecanoic acid + CoA <=> AMP + Palmitoyl-CoA + Diphosphate (R01280, EC 6.2.1.3). Catalysed by long-chain-fatty-acid---CoA ligase: lcfB_1 (DSM104299_00900), lcfB_2 (DSM104299_01284), lcfB_3 (DSM104299_02753), DSM104299_04826.
- Acyl-[acyl-carrier protein] + Malonyl-[acyl-carrier protein] => 3-Oxoacyl-[acyl-carrier protein]. Acyl-[acyl-carrier protein] + Malonyl-[acyl-carrier protein] <=> 3-Oxoacyl-[acyl-carrier protein] + CO2 + Acyl-carrier protein (R02768, EC 2.3.1.179). Catalysed by 3-oxoacyl-[acyl-carrier-protein] synthase II: fabF_1, fabF_2.
- 3-Oxoacyl-[acyl-carrier protein] <=> (3R)-3-Hydroxyacyl-[acyl-carrier protein]. (3R)-3-Hydroxyacyl-[acyl-carrier protein] + NADP+ <=> 3-Oxoacyl-[acyl-carrier protein] + NADPH + H+ (R02767, EC 1.1.1.100). Catalysed by 3-oxoacyl-[acyl-carrier protein] reductase: fabG_3, ped_1, DSM104299_01623, fabG_6, ped_2, fabG2, fabG_11.
- Hexadecanoyl-[acp] + Malonyl-[acyl-carrier protein] => 3-Oxostearoyl-[acp]. Hexadecanoyl-[acp] + Malonyl-[acyl-carrier protein] <=> 3-Oxostearoyl-[acp] + Acyl-carrier protein + CO2 (R07762, EC 2.3.1.179). Catalysed by 3-oxoacyl-[acyl-carrier-protein] synthase II: fabF_1, fabF_2.
- 3-Oxostearoyl-[acp] <=> (3R)-3-Hydroxyoctadecanoyl-[acyl-carrier protein]. 3-Oxostearoyl-[acp] + NADPH + H+ <=> (3R)-3-Hydroxyoctadecanoyl-[acyl-carrier protein] + NADP+ (R07763, EC 1.1.1.100). Catalysed by 3-oxoacyl-[acyl-carrier protein] reductase: fabG_3, ped_1, DSM104299_01623, fabG_6, ped_2, fabG2, fabG_11.
- Long-chain fatty acid => Long-chain acyl-CoA. ATP + Long-chain fatty acid + CoA <=> AMP + Diphosphate + Long-chain acyl-CoA (R00390, EC 6.2.1.3). Catalysed by long-chain-fatty-acid---CoA ligase: lcfB_1, lcfB_2, lcfB_3, DSM104299_04826.

## Other genes on the map
- DSM104299_00735: acyl carrier protein [K02078]
- acpP (DSM104299_02458): Acyl carrier protein [K02078]

## Modules complete in this genome
- beta-Oxidation, acyl-CoA synthesis (M00086)
